L-leucine biosynthesis in Emticicia agri

Class: Amino-acid biosynthesis. Proteins placed by automatic annotation (unreviewed entries).

Sub-pathway: L-leucine from 3-methyl-2-oxobutanoate
Step 2 of 4: 3-isopropylmalate dehydratase (EC 4.2.1.33). Genes: leuC (EWM59_10985, A0A4Q5M0V2), leuD (EWM59_10990, A0A4V1ZDC0)
  (2R,3S)-3-isopropylmalate = (2S)-2-isopropylmalate [RHEA:32287]
Step 3 of 4: 3-isopropylmalate dehydrogenase (EC 1.1.1.85). Genes: leuB (EWM59_11005, A0A4Q5M199)
  (2R,3S)-3-isopropylmalate + NAD(+) = 4-methyl-2-oxopentanoate + CO2 + NADH [RHEA:32271]
Step 4 of 4: branched-chain-amino-acid transaminase (EC 2.6.1.42). Genes: EWM59_16025 (A0A4Q5LY89)
  L-valine + 2-oxoglutarate = 3-methyl-2-oxobutanoate + L-glutamate [RHEA:24813]
  L-leucine + 2-oxoglutarate = 4-methyl-2-oxopentanoate + L-glutamate [RHEA:18321]
  L-isoleucine + 2-oxoglutarate = (S)-3-methyl-2-oxopentanoate + L-glutamate [RHEA:24801]
